L-phenylalanine degradation in Erythrocercus mccallii

Class: Amino-acid degradation. Proteins placed by automatic annotation (unreviewed entries).

Sub-pathway: acetoacetate and fumarate from L-phenylalanine
Step 1 of 6: phenylalanine 4-monooxygenase (EC 1.14.16.1). Genes: Pah (ERYMCC_R01553, A0A7K5P3N4)
  (6R)-L-erythro-5,6,7,8-tetrahydrobiopterin + L-phenylalanine + O2 = (4aS,6R)-4a-hydroxy-L-erythro-5,6,7,8-tetrahydrobiopterin + L-tyrosine [RHEA:20273]
Step 2 of 6: tyrosine transaminase (EC 2.6.1.5); aromatic-amino-acid transaminase (EC 2.6.1.57). Genes: Tat (ERYMCC_R01318, A0A7K5Q6H4)
  L-tyrosine + 2-oxoglutarate = 3-(4-hydroxyphenyl)pyruvate + L-glutamate [RHEA:15093]
Step 4 of 6: homogentisate 1,2-dioxygenase (EC 1.13.11.5). Genes: Hgd (ERYMCC_R07054, A0A7K5PNS9)
  homogentisate + O2 = 4-maleylacetoacetate + H(+) [RHEA:15449]
Step 5 of 6: maleylacetoacetate isomerase (EC 5.2.1.2); glutathione transferase (EC 2.5.1.18). Genes: Gstz1 (ERYMCC_R04656, A0A7K5P657)
  4-maleylacetoacetate = 4-fumarylacetoacetate [RHEA:14817]
  RX + glutathione = an S-substituted glutathione + a halide anion + H(+) [RHEA:16437]
Step 6 of 6: fumarylacetoacetase (EC 3.7.1.2). Genes: Fah (ERYMCC_R04950, A0A7K5PCG5)
  4-fumarylacetoacetate + H2O = acetoacetate + fumarate + H(+) [RHEA:10244]
